# Mtco2
Organism: Mus musculus (translated from human by orthology)
Identifier: P00405
Protein name: Cytochrome c oxidase subunit 2

Regulation collected from pathway and interaction resources:
1. Egfr (Epidermal growth factor receptor) acts on Mtco2 [HPRD, NetPath, PhosphoPoint; PMID 15282306, 19531499]
2. Signalling regulators without a cited paper, each activates Mtco2: Ctnnb1, Lef1, Nr0b2, Nr1h3, Nr2f1, Rxra [Wang]; Nfkb1 [SPIKE]
3. Signalling regulators without a cited paper, each inhibits Mtco2: Jun, Ppara, Rela, Sp1, Stat5a, Stat5b [Wang]
4. Cebpb (CCAAT/enhancer-binding protein beta) regulates transcription of Mtco2 [HTRIdb, KEGG, DoRothEA confidence D; PMID 18367585]
5. Fos (Protein c-Fos) regulates transcription of Mtco2 [HTRIdb, KEGG, DoRothEA confidence D; PMID 9620167]
6. Binding partners, no direction known: Ephb2 [KEGG]; H2-D1 [HINT, SPIKE; PMID 17353931, 22722860, 17145710]; H2-D1 [HINT, SPIKE; PMID 17353931, 22722860, 17145710]; H2-D1 [HINT, SPIKE; PMID 17353931, 22722860, 17145710]; H2-D1 [HINT, SPIKE; PMID 17353931, 22722860, 17145710]; H2-D1 [HINT, SPIKE; PMID 17353931, 22722860, 17145710]; H2-Q10 [HINT, SPIKE; PMID 17353931, 22722860, 17145710]; H2-Q7 [HINT, SPIKE; PMID 17353931, 22722860, 17145710]; H2-T5 [HINT, SPIKE; PMID 17353931, 22722860, 17145710]; Mapk1 [KEGG]; Mapk4 [KEGG]; Mapk7 [KEGG]; Nfatc1 [KEGG]; Nfatc2 [KEGG]; Nfkb1 [KEGG]; Ywhae [SPIKE; PMID 20936779]